Organism: Rhodococcus wratislaviensis. Proteins placed by automatic annotation (unreviewed entries).

Sub-pathway: phenylpyruvate from prephenate
Step 1 of 1: prephenate dehydratase (EC 4.2.1.51). Genes: Rhow_001022 (A0A402C3D8)
  prephenate + H(+) = 3-phenylpyruvate + CO2 + H2O [RHEA:21648]

Pathway: L-phenylalanine biosynthesis (amino-acid biosynthesis) in Rhodococcus wratislaviensis.
